Regulon: Bradi3g10730 targets
Species: Brachypodium distachyon
Database: PlantRegMap
Method: promoter scan with the factor's binding motif, no further support

Genes with the motif in their promoter (308):
Bradi1g35940, Bradi4g21628, Bradi2g31930, Bradi1g06520, Bradi2g31535, Bradi5g10000, Bradi4g21811, Bradi4g38630, Bradi2g22187, Bradi1g37626, Bradi3g46640, Bradi4g37990, Bradi3g27971, Bradi3g19338, Bradi2g24780, Bradi2g47670, Bradi4g04315, Bradi4g24006, Bradi4g08260, Bradi3g17880, Bradi1g32280, Bradi3g42020, Bradi3g17357, Bradi1g49847, Bradi1g44536,
Bradi1g15800, Bradi2g58140, Bradi2g53830, Bradi1g59467, Bradi5g03127, Bradi3g50490, Bradi1g38317, Bradi2g44600, Bradi1g12067, Bradi5g14475, Bradi1g37736, Bradi1g59920, Bradi1g28160, Bradi4g25276, Bradi2g54740, Bradi3g32459, Bradi2g61360, Bradi1g49452, Bradi2g45086, Bradi3g08512, Bradi3g28992, Bradi1g22995, Bradi4g09940, Bradi2g45041, Bradi5g14640,
Bradi1g21152, Bradi2g25656, Bradi3g15160, Bradi2g59247, Bradi5g03042, Bradi4g27731, Bradi1g74490, Bradi2g61882, Bradi1g19695, Bradi3g21640, Bradi3g13710, Bradi2g35110, Bradi2g12110, Bradi2g26390, Bradi3g56990, Bradi4g27230, Bradi5g09237, Bradi1g48173, Bradi2g35180, Bradi2g49120, Bradi1g46220, Bradi3g12699, Bradi3g04020, Bradi2g10723, Bradi1g76130,
Bradi1g50010, Bradi4g09530, Bradi5g17246, Bradi5g06892, Bradi2g04810, Bradi1g46120, Bradi1g74240, Bradi2g14350, Bradi2g12115, Bradi4g13207, Bradi3g52600, Bradi1g64365, Bradi4g36700, Bradi1g72196, Bradi2g51350, Bradi1g63860, Bradi1g63870, Bradi4g24220, Bradi1g22990, Bradi1g53282, Bradi2g20750, Bradi2g08832, Bradi1g21755, Bradi5g18000, Bradi4g25441,
Bradi3g35910, Bradi1g78305, Bradi3g39810, Bradi1g28860, Bradi4g01200, Bradi3g22860, Bradi2g11012, Bradi1g15900, Bradi5g04560, Bradi1g12570, Bradi4g44736, Bradi1g13700, Bradi4g26548, Bradi4g26820, Bradi4g44222, Bradi3g56995, Bradi1g17500, Bradi2g36016, Bradi2g24300, Bradi4g35930, Bradi1g65971, Bradi1g29130, Bradi1g74250, Bradi2g09737, Bradi4g05375,
Bradi1g00332, Bradi2g62067, Bradi4g00900, Bradi4g12831, Bradi1g21570, Bradi4g25035, Bradi4g20741, Bradi2g23440, Bradi1g24680, Bradi2g47840, Bradi2g01600, Bradi4g09933, Bradi1g56841, Bradi2g16410, Bradi3g51963, Bradi5g22040, Bradi1g61979, Bradi5g19720, Bradi1g51583, Bradi3g06957, Bradi5g03474, Bradi1g66060, Bradi1g12309, Bradi5g17940, Bradi2g13710,
Bradi1g31106, Bradi2g60730, Bradi3g17715, Bradi1g11950, Bradi2g12326, Bradi1g36460, Bradi5g13687, Bradi1g00291, Bradi4g40090, Bradi5g16067, Bradi2g34543, Bradi4g27386, Bradi5g26410, Bradi1g59350, Bradi3g08430, Bradi2g21444, Bradi1g65263, Bradi1g37106, Bradi3g54582, Bradi5g17840, Bradi1g47778, Bradi3g59853, Bradi2g26413, Bradi1g31737, Bradi5g06881,
Bradi1g55330, Bradi1g11800, Bradi2g13535, Bradi1g14343, Bradi1g63260, Bradi2g55807, Bradi4g41230, Bradi1g42561, Bradi2g07865, Bradi3g50695, Bradi1g13250, Bradi1g28105, Bradi5g08343, Bradi2g02870, Bradi2g52121, Bradi3g36487, Bradi2g49067, Bradi3g09030, Bradi3g34920, Bradi1g08960, Bradi4g28711, Bradi2g21470, Bradi1g13040, Bradi2g38839, Bradi1g25017,
Bradi5g26217, Bradi2g45320, Bradi1g43650, Bradi1g71240, Bradi1g47387, Bradi1g49440, Bradi3g52427, Bradi1g10490, Bradi3g15400, Bradi2g41590, Bradi2g10740, Bradi2g39865, Bradi1g64226, Bradi4g11810, Bradi1g42370, Bradi3g08960, Bradi5g11650, Bradi4g08822, Bradi5g19136, Bradi1g38070, Bradi1g68843, Bradi1g26110, Bradi3g11960, Bradi3g02670, Bradi2g02860,
Bradi1g26100, Bradi4g38340, Bradi4g19943, Bradi5g09777, Bradi2g01920, Bradi2g13051, Bradi2g39860, Bradi1g55100, Bradi1g57126, Bradi4g37797, Bradi1g06310, Bradi4g08741, Bradi2g37770, Bradi1g75785, Bradi1g60316, Bradi1g39070, Bradi2g13767, Bradi5g20422, Bradi5g24190, Bradi1g67936, Bradi4g13917, Bradi2g51370, Bradi2g04980, Bradi4g23600, Bradi4g09535,
Bradi3g05020, Bradi2g34230, Bradi2g34970, Bradi5g16900, Bradi2g59290, Bradi4g01370, Bradi3g38140, Bradi2g13730, Bradi1g24377, Bradi4g07685, Bradi4g19710, Bradi1g67220, Bradi3g31810, Bradi4g16762, Bradi1g53230, Bradi5g15893, Bradi3g15816, Bradi4g27423, Bradi3g03160, Bradi4g16570, Bradi1g46460, Bradi2g15855, Bradi2g15307, Bradi4g45410, Bradi3g04261,
Bradi2g62560, Bradi2g49627, Bradi3g28984, Bradi3g55825, Bradi4g28490, Bradi2g58602, Bradi3g12570, Bradi2g30841, Bradi3g44996, Bradi2g22921, Bradi3g29550, Bradi1g78210, Bradi5g27110, Bradi3g21060, Bradi4g16320, Bradi1g37794, Bradi3g25376, Bradi1g16960, Bradi5g04070, Bradi1g06810, Bradi4g16021, Bradi3g23251, Bradi4g15154, Bradi1g59605, Bradi1g76820,
Bradi2g37040, Bradi2g58100, Bradi3g11175, Bradi1g16720, Bradi5g12380, Bradi2g04090, Bradi1g30980, Bradi2g26635
